Protein lipoylation via endogenous pathway in Flavobacterium sangjuense

Class: Protein modification. Proteins placed by automatic annotation (unreviewed entries).

Sub-pathway: protein N(6)-(lipoyl)lysine from octanoyl-[acyl-carrier-protein]
Step 1 of 2: lipoyl(octanoyl) transferase (EC 2.3.1.181). Genes: lipB (GS03_00097, A0A4P7PR68)
  octanoyl-[ACP] + L-lysyl-[protein] = N(6)-octanoyl-L-lysyl-[protein] + holo-[ACP] + H(+) [RHEA:17665]
Step 2 of 2: lipoyl synthase (EC 2.8.1.8). Genes: lipA (GS03_02491, A0A4P7PVG5)
  [[Fe-S] cluster scaffold protein carrying a second [4Fe-4S](2+) cluster] + N(6)-octanoyl-L-lysyl-[protein] + 2 oxidized [2Fe-2S]-[ferredoxin] + 2 S-adenosyl-L-methionine + 4 H(+) = [[Fe-S] cluster scaffold protein] + N(6)-[(R)-dihydrolipoyl]-L-lysyl-[protein] + 4 Fe(3+) + 2 hydrogen sulfide + 2 5'-deoxyadenosine + 2 L-methionine + 2 reduced [2Fe-2S]-[ferredoxin] [RHEA:16585]
